One subsystem of EMBL GEMs Marinococcus halotolerans DSM 16375, a genome-scale metabolic model of Marinococcus halotolerans DSM 16375: 94 reactions and 91 genes.
The model file names no subsystems; reactions are grouped by the subsystem or pathway that their identifiers have in BiGG, VMH, KEGG or MetaCyc, so a group may be only a fragment of its pathway.

1. Acyl-carrier protein synthase, EC 2.7.8.7
   Apoprotein + CoA => Acyl carrier protein + H+ + Adenosine 3',5'-bisphosphate  (cytosol)
   Genes: WP_022792599.1

2. 4-amino-4-deoxychorismate synthase, EC 2.6.1.85
   Chorismate + L-Glutamine => 4-amino-4-deoxychorismate + L-Glutamate  (cytosol)
   Genes: WP_022792849.1 and WP_022792850.1

3. 4-aminobenzoate synthase, EC 4.1.3.38
   4-amino-4-deoxychorismate => 4-Aminobenzoate + H+ + Pyruvate  (cytosol)
   Genes: WP_022792848.1 or WP_022793819.1

4. 1-deoxy-D-xylulose 5-phosphate synthase, EC 2.2.1.7
   Glyceraldehyde 3-phosphate + H+ + Pyruvate => CO2 + 1-deoxy-D-xylulose 5-phosphate  (cytosol)
   Genes: WP_022793577.1

5. 1-deoxy-D-xylulose reductoisomerase, EC 1.1.1.267
   1-deoxy-D-xylulose 5-phosphate + H+ + NADPH => 2-C-methyl-D-erythritol 4-phosphate + NADP+  (cytosol)
   Genes: WP_022792801.1

6. 2-C-methyl-D-erythritol 4-phosphate cytidylyltransferase, EC 2.7.7.60
   2-C-methyl-D-erythritol 4-phosphate + CTP + H+ => 4-(cytidine 5'-diphospho)-2-C-methyl-D-erythritol + Diphosphate  (cytosol)
   Genes: WP_022794442.1

7. 4-(cytidine 5'-diphospho)-2-C-methyl-D-erythritol kinase, EC 2.7.1.148
   4-(cytidine 5'-diphospho)-2-C-methyl-D-erythritol + ATP => 2-phospho-4-(cytidine 5'-diphospho)-2-C-methyl-D-erythritol + ADP + H+  (cytosol)
   Genes: WP_027847189.1

8. 2-C-methyl-D-erythritol 2,4-cyclodiphosphate synthase, EC 4.6.1.12
   2-phospho-4-(cytidine 5'-diphospho)-2-C-methyl-D-erythritol => 2-C-methyl-D-erythritol 2,4-cyclodiphosphate + CMP  (cytosol)
   Genes: WP_022794443.1

9. 2C-methyl-D-erythritol 2,4 cyclodiphosphate dehydratase
   2-C-methyl-D-erythritol 2,4-cyclodiphosphate + NADH => 1-hydroxy-2-methyl-2-(E)-butenyl 4-diphosphate + H2O + NAD+  (cytosol)
   Genes: WP_022793632.1

10. 1-hydroxy-2-methyl-2-(E)-butenyl 4-diphosphate reductase (dmpp), EC 1.17.1.2
   H+ + 1-hydroxy-2-methyl-2-(E)-butenyl 4-diphosphate + NADH => Dimethylallyl diphosphate + H2O + NAD+  (cytosol)
   Genes: WP_022792282.1 or WP_022793641.1

11. Dimethylallyltranstransferase, EC 2.5.1.1
   Dimethylallyl diphosphate + Isopentenyl diphosphate => Geranyl diphosphate + Diphosphate  (cytosol)
   Genes: WP_022793580.1

12. Geranyltranstransferase, EC 2.5.1.10
   Geranyl diphosphate + Isopentenyl diphosphate => Farnesyl diphosphate + Diphosphate  (cytosol)
   Genes: WP_022793580.1 or WP_027847266.1

13. Heme O synthase, EC 2.5.1.-
   Farnesyl diphosphate + H2O + Protoheme => Heme O + Diphosphate  (cytosol)
   Genes: WP_022794416.1

14. Octaprenyl pyrophosphate synthase, EC 2.5.1.90
   Farnesyl diphosphate + 5 Isopentenyl diphosphate => All-trans-Octaprenyl diphosphate + 5 Diphosphate  (cytosol)

15. 1,4-dihydroxy-2-naphthoate octaprenyltransferase, EC 2.5.1.74
   1,4-Dihydroxy-2-naphthoate + H+ + All-trans-Octaprenyl diphosphate => 2-Demethylmenaquinol 8 + CO2 + Diphosphate  (cytosol)
   Genes: WP_022794008.1

16. S-adenosylmethione:2-demthylmenaquinole methyltransferase (menaquinone 8), EC 2.1.1.163
   2-Demethylmenaquinol 8 + S-Adenosyl-L-methionine => S-Adenosyl-L-homocysteine + H+ + Menaquinol 8  (cytosol)
   Genes: WP_022794534.1 or WP_084687250.1

17. Hydroxybenzoate octaprenyltransferase, EC 2.5.1.39
   4-Hydroxybenzoate + All-trans-Octaprenyl diphosphate => 3-Octaprenyl-4-hydroxybenzoate + Diphosphate  (cytosol)

18. Octaprenyl-hydroxybenzoate decarboxylase, EC 4.1.1.98
   3-Octaprenyl-4-hydroxybenzoate + H+ => 2-Octaprenylphenol + CO2  (cytosol)
   Genes: WP_022792466.1 or WP_022794097.1 or (WP_022792466.1 and WP_022794097.1)

19. 2-Octaprenylphenol hydroxylase
   2-Octaprenylphenol + 0.5 O2 => 2-Octaprenyl-6-hydroxyphenol  (cytosol)
   Genes: WP_022792230.1

20. Isopentenyl-diphosphate D-isomerase, EC 5.3.3.2
   Isopentenyl diphosphate <=> Dimethylallyl diphosphate  (cytosol)
   Genes: WP_022792281.1

21. 1-hydroxy-2-methyl-2-(E)-butenyl 4-diphosphate reductase (ipdp), EC 1.17.1.2
   H+ + 1-hydroxy-2-methyl-2-(E)-butenyl 4-diphosphate + NADH => H2O + Isopentenyl diphosphate + NAD+  (cytosol)
   Genes: WP_022792282.1 or WP_022793641.1

22. Pyridoxine 5'-phosphate synthase
   1-deoxy-D-xylulose 5-phosphate + NAD+ + O-Phospho-4-hydroxy-L-threonine => CO2 + H+ + 2 H2O + NADH + Pyridoxine 5'-phosphate + Phosphate  (cytosol)
   Genes: WP_022794877.1

23. Pyridoxine 5-phosphate phosphatase, EC 3.1.3.74
   H2O + Pyridoxine 5'-phosphate => Phosphate + Pyridoxine  (cytosol)
   Genes: WP_022793228.1 or WP_022793946.1

24. Thiazole phosphate synthesis
   ATP + Dehydroglycine + 1-deoxy-D-xylulose 5-phosphate + H+ + IscS with bound sulfur + NADPH => 4-Methyl-5-(2-phosphoethyl)-thiazole + AMP + CO2 + 2 H2O + IscS sulfur acceptor protein + NADP+ + Diphosphate  (cytosol)

25. Thiamine-phosphate diphosphorylase, EC 2.5.1.3
   2-Methyl-4-amino-5-hydroxymethylpyrimidine diphosphate + 4-Methyl-5-(2-phosphoethyl)-thiazole + H+ => Diphosphate + Thiamin monophosphate  (cytosol)
   Genes: WP_022792540.1 or WP_022792558.1

26. Thiamine-phosphate kinase, EC 2.7.4.16
   ATP + Thiamin monophosphate => ADP + Thiamine diphosphate  (cytosol)
   Genes: WP_022794311.1

27. ISC Cysteine desulfuration
   L-Cysteine + IscS sulfur acceptor protein => L-Alanine + IscS with bound sulfur  (cytosol)
   Genes: WP_022793811.1

28. MoaD sulfuration (nadh, assumed)
   IscS with bound sulfur + MoaD Protein with bound AMP + NADH => AMP + IscS sulfur acceptor protein + MoaD Protein with thiocarboxylate + NAD+  (cytosol)
   Genes: WP_022792502.1 and WP_022793811.1

29. Molybdopterin synthase
   Cyclic pyranopterin monophosphate + Cu2+ + 2 MoaD Protein with thiocarboxylate => 5 H+ + 2 MoaD Protein with carboxylate + Molybdopterin  (cytosol)

30. Molybdopterin synthase sulfurylase
   ATP + H+ + MoaD Protein with carboxylate => MoaD Protein with bound AMP + Diphosphate  (cytosol)

31. Molybdopterin adenylyltransferase, EC 2.7.7.75
   ATP + H+ + Molybdopterin => Adenylated molybdopterin + Diphosphate  (cytosol)
   Genes: WP_022792505.1

32. Bis-molybdenum cofactor synthase
   Molybdenum cofactor + Adenylated molybdopterin => AMP + Bis-molybdenum cofactor + Cu2+  (cytosol)
   Genes: WP_022792499.1

33. Bis-molybdopterin guanine dinucleotide synthase (single GDP)
   Bis-molybdenum cofactor + GTP + H+ => Bis-molybdopterin mono-guanine dinucleotide + Diphosphate  (cytosol)
   Genes: WP_022792500.1 or WP_022792503.1

34. Bis-molybdopterin guanine dinucleotide synthase
   Bis-molybdopterin mono-guanine dinucleotide + GTP + H+ => Bis-molybdopterin guanine dinucleotide + Diphosphate  (cytosol)
   Genes: WP_022792500.1 or WP_022792503.1

35. Molybdenum cofactor synthase
   2 H+ + Molybdate + Adenylated molybdopterin => AMP + Cu2+ + H2O + Molybdenum cofactor  (cytosol)
   Genes: WP_022792499.1

36. Dihydrofolate synthase, EC 6.3.2.17
   ATP + Dihydropteroate + L-Glutamate => ADP + 7,8-Dihydrofolate + H+ + Phosphate  (cytosol)
   Genes: WP_022793166.1

37. Dihydrofolate reductase, EC 1.5.1.3
   7,8-Dihydrofolate + H+ + NADPH <=> NADP+ + 5,6,7,8-Tetrahydrofolate  (cytosol)
   Genes: WP_022793939.1 or WP_022794110.1

38. Glutamyl-tRNA synthetase, EC 6.1.1.24
   ATP + L-Glutamate + TRNA (Glu) => AMP + L-Glutamyl-tRNA(Glu) + Diphosphate  (cytosol)
   Genes: WP_022794444.1

39. Glutamyl-tRNA reductase, EC 1.2.1.70
   L-Glutamyl-tRNA(Glu) + H+ + NADPH => L-Glutamate 1-semialdehyde + NADP+ + TRNA (Glu)  (cytosol)
   Genes: WP_022793159.1

40. Glutamate-1-semialdehyde aminotransferase, EC 5.4.3.8
   L-Glutamate 1-semialdehyde <=> 5-Amino-4-oxopentanoate  (cytosol)
   Genes: WP_022793164.1 or WP_022795034.1

41. Porphobilinogen synthase, EC 4.2.1.24
   2 5-Amino-4-oxopentanoate => H+ + 2 H2O + Porphobilinogen  (cytosol)
   Genes: WP_022793163.1

42. Hydroxymethylbilane synthase, EC 4.3.1.8
   H2O + 4 Porphobilinogen => Hydroxymethylbilane + 4 Ammonium  (cytosol)
   Genes: WP_022793161.1

43. Uroporphyrinogen-III synthase, EC 4.2.1.75
   Hydroxymethylbilane => H2O + Uroporphyrinogen III  (cytosol)
   Genes: WP_022793162.1 or WP_084687225.1

44. Uroporphyrinogen decarboxylase (uroporphyrinogen III), EC 4.1.1.37
   4 H+ + Uroporphyrinogen III => 4 CO2 + Coproporphyrinogen III  (cytosol)
   Genes: WP_022793783.1

45. Coproporphyrinogen oxidase (O2 required), EC 1.3.3.3
   Coproporphyrinogen III + 2 H+ + O2 => 2 CO2 + 2 H2O + Protoporphyrinogen IX  (cytosol)
   Genes: WP_022794937.1

46. Protoporphyrinogen oxidase (aerobic), EC 1.3.3.4
   1.5 O2 + Protoporphyrinogen IX => 3 H2O + Protoporphyrin  (cytosol)
   Genes: WP_022794585.1 or WP_022795243.1

47. Ferrochelatase, EC 4.99.1.1
   Fe2+ + Protoporphyrin => 2 H+ + Protoheme  (cytosol)

48. O-Phospho-4-hydroxy-L-threonine:2-oxoglutarate aminotransferase, EC 2.6.1.52
   L-Glutamate + 2-Oxo-3-hydroxy-4-phosphobutanoate <=> 2-Oxoglutarate + O-Phospho-4-hydroxy-L-threonine  (cytosol)

49. 4-Hydroxy-L-threonine synthase, EC 4.2.3.1
   H2O + O-Phospho-4-hydroxy-L-threonine => 4-Hydroxy-L-threonine + Phosphate  (cytosol)
   Genes: WP_022794782.1

50. 4-Hydroxy-L-threonine kinase, EC 2.7.1
   4-Hydroxy-L-threonine + ATP => ADP + H+ + O-Phospho-4-hydroxy-L-threonine  (cytosol)

51. S-adenosylmethione:2-demethylmenaquinone methyltransferase
   2-Demethylmenaquinone 8 + S-Adenosyl-L-methionine => S-Adenosyl-L-homocysteine + H+ + Menaquinone 8  (cytosol)
   Genes: WP_022792623.1 or WP_084687250.1

52. 4-amino-2-methyl-5-phosphomethylpyrimidine synthetase
   5-amino-1-(5-phospho-D-ribosyl)imidazole + H2O + NAD+ => 4-Amino-2-methyl-5-phosphomethylpyrimidine + 2 Formate + 3 H+ + NADH  (cytosol)

53. Phosphomethylpyrimidine kinase, EC 2.7.4.7
   4-Amino-2-methyl-5-phosphomethylpyrimidine + ATP => 2-Methyl-4-amino-5-hydroxymethylpyrimidine diphosphate + ADP  (cytosol)
   Genes: WP_022792540.1 or WP_022792556.1 or WP_022793757.1

54. 2-Methyl-4-amino-5-hydroxymethylpyrimidine diphosphatase
   2-Methyl-4-amino-5-hydroxymethylpyrimidine diphosphate + H2O => 4-Amino-2-methyl-5-phosphomethylpyrimidine + H+ + Phosphate  (cytosol)
   Genes: WP_022794155.1 or WP_022794381.1

55. 5-amino-6-(5-phosphoribosylamino)uracil reductase, EC 1.1.1.193
   5-Amino-6-(5'-phosphoribosylamino)uracil + H+ + NADPH => 5-Amino-6-(5'-phosphoribitylamino)uracil + NADP+  (cytosol)

56. Pyrimidine phosphatase, EC 3.1.3.-
   5-Amino-6-(5'-phosphoribitylamino)uracil + H2O => 4-(1-D-Ribitylamino)-5-aminouracil + Phosphate  (cytosol)

57. Riboflavin synthase, EC 2.5.1.78
   4-(1-D-Ribitylamino)-5-aminouracil + 3,4-dihydroxy-2-butanone 4-phosphate => 6,7-Dimethyl-8-(1-D-ribityl)lumazine + 2 H2O + Phosphate  (cytosol)
   Genes: WP_022792313.1 or (WP_022792313.1 and WP_022792315.1)

58. Riboflavin synthase, EC 2.5.1.9
   2 6,7-Dimethyl-8-(1-D-ribityl)lumazine => 4-(1-D-Ribitylamino)-5-aminouracil + Riboflavin  (cytosol)
   Genes: WP_022792313.1 or WP_022792315.1 or (WP_022792313.1 and WP_022792315.1)

59. Riboflavin kinase, EC 2.7.1.26
   ATP + Riboflavin => ADP + FMN + H+  (cytosol)
   Genes: WP_022792813.1

60. FMN adenylyltransferase, EC 2.7.7.2
   ATP + FMN + H+ => FAD + Diphosphate  (cytosol)
   Genes: WP_022792813.1

61. FMN reductase, EC 1.5.1.42
   FMN + H+ + NADH => Reduced FMN + NAD+  (cytosol)
   Genes: WP_022793349.1

62. Aspartate 1-decarboxylase, EC 4.1.1.15
   L-Aspartate + H+ => Beta-Alanine + CO2  (cytosol)
   Genes: WP_022793681.1 or WP_022794112.1

63. Pantothenate synthase, EC 6.3.2.1
   Beta-Alanine + ATP + (R)-Pantoate => AMP + H+ + (R)-Pantothenate + Diphosphate  (cytosol)
   Genes: WP_022794113.1

64. Pantothenate kinase, EC 2.7.1.33
   ATP + (R)-Pantothenate => D-4'-Phosphopantothenate + ADP + H+  (cytosol)
   Genes: WP_022792553.1

65. Cyclic pyranopterin monophosphate synthase, EC 4.1.99.18
   GTP + H2O => Cyclic pyranopterin monophosphate + Diphosphate  (cytosol)
   Genes: WP_022792498.1 and WP_022792504.1

66. 3,4-Dihydroxy-2-butanone-4-phosphate synthase, EC 4.1.99.12
   D-Ribulose 5-phosphate => 3,4-dihydroxy-2-butanone 4-phosphate + Formate + H+  (cytosol)
   Genes: WP_022792314.1

67. Erythrose 4-phosphate dehydrogenase, EC 1.2.1.72
   D-Erythrose 4-phosphate + H2O + NAD+ <=> 4-Phospho-D-erythronate + 2 H+ + NADH  (cytosol)

68. Erythronate 4-phosphate (4per) dehydrogenase, EC 1.1.1.290
   4-Phospho-D-erythronate + NAD+ <=> H+ + NADH + 2-Oxo-3-hydroxy-4-phosphobutanoate  (cytosol)

69. Glutathione oxidoreductase, EC 1.8.1.7
   Oxidized glutathione + H+ + NADPH <=> 2 Reduced glutathione + NADP+  (cytosol)
   Genes: WP_022793249.1

70. Glutathione hydralase (periplasmic), EC 3.4.19, 3.4.19.13
   Reduced glutathione + H2O => Cys-Gly + L-Glutamate  (periplasm)
   Genes: WP_084687227.1

71. GTP cyclohydrolase I, EC 3.5.4.16
   GTP + H2O => 2-Amino-4-hydroxy-6-(erythro-1,2,3-trihydroxypropyl)dihydropteridine triphosphate + Formate + H+  (cytosol)
   Genes: WP_022792277.1 or WP_022793204.1

72. Dihydroneopterin triphosphate pyrophosphatase, EC 3.6.1.67
   2-Amino-4-hydroxy-6-(erythro-1,2,3-trihydroxypropyl)dihydropteridine triphosphate + H2O => Dihydroneopterin monophosphate + H+ + Diphosphate  (cytosol)
   Genes: WP_022792294.1 or WP_022794680.1 or WP_022794751.1 or WP_022795181.1

73. Dihydroneopterin monophosphate dephosphorylase, EC 3.6.1.-
   Dihydroneopterin monophosphate + H2O => Dihydroneopterin + Phosphate  (cytosol)
   Genes: WP_022792294.1 or WP_022794680.1

74. GTP diphosphokinase, EC 2.7.6.5
   ATP + GTP => AMP + Guanosine 3'-diphosphate 5'-triphosphate + H+  (cytosol)
   Genes: WP_022793801.1 or WP_022795155.1

75. Guanosine 3'-diphosphate 5'-triphosphate 3'-diphosphatase, EC 3.1.7.2
   Guanosine 3'-diphosphate 5'-triphosphate + H2O => GTP + Diphosphate  (cytosol)

76. Hydroxyethylthiazole kinase, EC 2.7.1.50
   4-Methyl-5-(2-hydroxyethyl)-thiazole + ATP => 4-Methyl-5-(2-phosphoethyl)-thiazole + ADP + H+  (cytosol)
   Genes: WP_022792557.1

77. Hydroxymethylpyrimidine kinase (ATP), EC 2.7.1.49
   4-Amino-5-hydroxymethyl-2-methylpyrimidine + ATP => 4-Amino-2-methyl-5-phosphomethylpyrimidine + ADP + H+  (cytosol)
   Genes: WP_022792540.1 or WP_022793757.1

78. 3-methyl-2-oxobutanoate hydroxymethyltransferase, EC 2.1.2.11
   3-Methyl-2-oxobutanoate + H2O + 5,10-Methylenetetrahydrofolate => 2-Dehydropantoate + 5,6,7,8-Tetrahydrofolate  (cytosol)
   Genes: WP_022794114.1

79. 2-dehydropantoate 2-reductase, EC 1.1.1.169
   2-Dehydropantoate + H+ + NADPH => NADP+ + (R)-Pantoate  (cytosol)

80. NAD diphosphatase, EC 3.6.1.9
   H2O + NAD+ => AMP + 2 H+ + NMN  (cytosol)
   Genes: WP_022793701.1

81. Nicotinamide-nucleotide adenylyltransferase, EC 2.7.7.18
   ATP + H+ + NMN => NAD+ + Diphosphate  (cytosol)
   Genes: WP_027847303.1

82. NAD kinase, EC 2.7.1.23
   ATP + NAD+ => ADP + H+ + NADP+  (cytosol)
   Genes: WP_027847484.1

83. NAD synthase (nh3), EC 6.3.1.5
   ATP + Deamino-NAD+ + Ammonium => AMP + H+ + NAD+ + Diphosphate  (cytosol)
   Genes: WP_022792140.1

84. Nicotinamidase, EC 3.5.1.19
   H2O + Nicotinamide => Nicotinate + Ammonium  (cytosol)
   Genes: WP_022794127.1 or WP_027847360.1

85. Phosphopantothenoylcysteine decarboxylase, EC 4.1.1.36
   N-((R)-4-Phosphopantothenoyl)-L-cysteine + H+ => CO2 + Pantetheine 4'-phosphate  (cytosol)
   Genes: WP_022792722.1

86. Pantetheine-phosphate adenylyltransferase, EC 2.7.7.3
   ATP + H+ + Pantetheine 4'-phosphate => Dephospho-CoA + Diphosphate  (cytosol)
   Genes: WP_022792681.1

87. Dephospho-CoA kinase, EC 2.7.1.24
   ATP + Dephospho-CoA => ADP + CoA + H+  (cytosol)
   Genes: WP_022793111.1

88. Ribosylnicotinamide kinase, EC 2.7.1.22
   ATP + N Ribosylnicotinamide C11H15N2O5 => ADP + H+ + NMN  (cytosol)
   Genes: WP_022793657.1

89. Tyrosine lyase, EC 4.1.99.19
   S-Adenosyl-L-methionine + NADPH + L-Tyrosine => P-Cresol + 5'-Deoxyadenosine + Dehydroglycine + H+ + L-Methionine + NADP+  (cytosol)
   Genes: WP_022792543.1

90. 5'-deoxyadenosine nuclosidase
   5'-Deoxyadenosine + H2O => 5'-deoxyribose + Adenine  (cytosol)
   Genes: WP_022793824.1

91. Hypothetical enyme, EC 3.1.3.74
   H2O + Pyridoxamine 5'-phosphate => Phosphate + Pyridoxamine  (cytosol)
   Genes: WP_022793946.1

92. Pyridoxamine kinase, EC 2.7.1.35
   ATP + Pyridoxamine => ADP + H+ + Pyridoxamine 5'-phosphate  (cytosol)

93. Pyridoxal kinase, EC 2.7.1.35
   ATP + Pyridoxal => ADP + H+ + Pyridoxal 5'-phosphate  (cytosol)

94. Pyridoxal 5-phosphate phosphatase, EC 3.1.3.74
   H2O + Pyridoxal 5'-phosphate => Phosphate + Pyridoxal  (cytosol)
   Genes: WP_022793228.1 or WP_022793946.1 or WP_022794155.1 or WP_022794381.1

Genes: WP_022794155.1, WP_022794381.1, WP_022794782.1, WP_022793824.1, WP_022792599.1, WP_022792848.1, WP_022793819.1, WP_022792849.1, WP_022792850.1, WP_022794534.1, WP_084687250.1, WP_022792623.1, WP_022793681.1, WP_022794112.1, WP_022792499.1, WP_022792500.1, WP_022792503.1, WP_027847189.1, WP_022792498.1, WP_022792504.1, WP_022794937.1, WP_022792314.1, WP_022793939.1, WP_022794110.1, WP_022793166.1, WP_022794008.1, WP_022793580.1, WP_022792282.1, WP_022793641.1, WP_022792294.1, WP_022794680.1, WP_022794751.1, WP_022795181.1, WP_022793111.1, WP_022792801.1, WP_022793577.1, WP_022792813.1, WP_022793349.1, WP_022793164.1, WP_022795034.1, WP_022793159.1, WP_022794444.1, WP_027847266.1, WP_022793249.1, WP_084687227.1, WP_022792277.1, WP_022793204.1, WP_022793801.1, WP_022795155.1, WP_022794416.1, WP_022792557.1, WP_022793161.1, WP_022792540.1, WP_022793757.1, WP_022793946.1, WP_022793811.1, WP_022792281.1, WP_022793632.1, WP_022794443.1, WP_022794442.1, WP_022792502.1, WP_022794114.1, WP_022792505.1, WP_022793701.1, WP_027847484.1, WP_022792140.1, WP_027847303.1, WP_022794127.1, WP_027847360.1, WP_022792466.1, WP_022794097.1, WP_022792230.1, WP_022794113.1, WP_022794877.1, WP_022793228.1, WP_022792556.1, WP_022792553.1, WP_022793163.1, WP_022792722.1, WP_022794585.1, WP_022795243.1, WP_022792681.1, WP_022792313.1, WP_022792315.1, WP_022793657.1, WP_022794311.1, WP_022792558.1, WP_022792543.1, WP_022793162.1, WP_084687225.1, WP_022793783.1

Subsystem: Cofactor and Prosthetic Group Biosynthesis